Organism: Larus smithsonianus. Proteins placed by automatic annotation (unreviewed entries).

Sub-pathway: pyruvate from L-alanine
Step 1 of 1: alanine transaminase (EC 2.6.1.2). Genes: Gpt2_0 (LARSMI_R13880, A0A852G6I0), Gpt2_1 (LARSMI_R10996, A0A852GS91)
  L-alanine + 2-oxoglutarate = pyruvate + L-glutamate [RHEA:19453]

Pathway: L-alanine degradation via transaminase pathway (amino-acid degradation) in Larus smithsonianus.
